Organism: Sequoiadendron giganteum
Source: MapMan bin assignment (PLAZA 5.0)

Genes assigned to this bin (4):
SEGI_08479, SEGI_13053, SEGI_20733, SEGI_21967

MapMan bin: Lipid metabolism > fatty acid biosynthesis > plastidial fatty acid synthase (ptFAS) system > acyl carrier protein (ptACP)
Identifier: 5.1.4.1
Parent bin: Lipid metabolism > fatty acid biosynthesis > plastidial fatty acid synthase (ptFAS) system
